Fatty acid beta-oxidation in Vibrio ouci

Class: Lipid metabolism. Proteins placed by automatic annotation (unreviewed entries).

Member: enoyl-CoA hydratase (EC 4.2.1.17); 3-hydroxyacyl-CoA dehydrogenase (EC 1.1.1.35); 3-hydroxybutyryl-CoA epimerase (EC 5.1.2.3). Genes: fadJ (ELS82_12960, A0A4Y8WE46)
  a (3S)-3-hydroxyacyl-CoA = a (2E)-enoyl-CoA + H2O [RHEA:16105]
  a (3S)-3-hydroxyacyl-CoA + NAD(+) = a 3-oxoacyl-CoA + NADH + H(+) [RHEA:22432]
  a 4-saturated-(3S)-3-hydroxyacyl-CoA = a (3E)-enoyl-CoA + H2O [RHEA:20724]
  (3S)-3-hydroxybutanoyl-CoA = (3R)-3-hydroxybutanoyl-CoA [RHEA:21760]
Member: enoyl-CoA hydratase (EC 4.2.1.17); 3-hydroxyacyl-CoA dehydrogenase (EC 1.1.1.35); 3-hydroxybutyryl-CoA epimerase (EC 5.1.2.3); Delta(3)-Delta(2)-enoyl-CoA isomerase (EC 5.3.3.8). Genes: fadB (ELS82_14655, A0A4Y8WDS8)
  a (3S)-3-hydroxyacyl-CoA = a (2E)-enoyl-CoA + H2O [RHEA:16105]
  a (3S)-3-hydroxyacyl-CoA + NAD(+) = a 3-oxoacyl-CoA + NADH + H(+) [RHEA:22432]
  a 4-saturated-(3S)-3-hydroxyacyl-CoA = a (3E)-enoyl-CoA + H2O [RHEA:20724]
  (3S)-3-hydroxybutanoyl-CoA = (3R)-3-hydroxybutanoyl-CoA [RHEA:21760]
  a (3E)-enoyl-CoA = a 4-saturated (2E)-enoyl-CoA [RHEA:45228]
  a (3Z)-enoyl-CoA = a 4-saturated (2E)-enoyl-CoA [RHEA:45900]
Member: long-chain-acyl-CoA dehydrogenase (EC 1.3.8.8); medium-chain acyl-CoA dehydrogenase (EC 1.3.8.7). Genes: ELS82_20325 (A0A4Y8WAH7), ELS82_04605 (A0A4Y8WJF9)
  a long-chain 2,3-saturated fatty acyl-CoA + oxidized [electron-transfer flavoprotein] + H(+) = a long-chain (2E)-enoyl-CoA + reduced [electron-transfer flavoprotein] [RHEA:17721]
  a medium-chain 2,3-saturated fatty acyl-CoA + oxidized [electron-transfer flavoprotein] + H(+) = a medium-chain (2E)-enoyl-CoA + reduced [electron-transfer flavoprotein] [RHEA:14477]
Member: acetyl-CoA C-acyltransferase (EC 2.3.1.16). Genes: fadA (ELS82_14660, A0A4Y8WD99), fadI (ELS82_12965, A0A4Y8WEY8)
  an acyl-CoA + acetyl-CoA = a 3-oxoacyl-CoA + CoA [RHEA:21564]
